Cornified envelope formation - Acanthisitta chloris (rifleman)
KEGG pathway achl04382
Organism: Acanthisitta chloris (rifleman) (Eukaryotes > Animals > Birds > Passeriformes)
Projected from a reference pathway through KEGG orthologs, so not all of it need apply to this organism.
Class: Organismal Systems > Development and regeneration

## Interactions and regulation (reference wiring, genes placed by orthology)
* Key: -> activation, -| inhibition, => induced expression, =| repressed expression, --- binding, -+- dissociation, ..> indirect effect, -/- lost interaction, ... state change.
* Ultra-long-chain omega-hydroxy fatty acid --- the complex of KRT80 group (KRT80, 103801424 [KRT2], 103801425 [KRT2], 103801426 [KRT2], 103802983 [KRT2], 103803485 [KRT2], 103804795 [KRT2], 103804796 [KRT2], 103805149 [KRT2], 103808842 [KRT2], 103811279 [KRT2]) + DSG2/103803912 [DSG4]

## Genes
* JUP (103808870): LOW QUALITY PROTEIN: junction plakoglobin [K10056]
* PKP1 (103805084): plakophilin-1 [K10387]
* PKP2 (103808469): plakophilin-2 [K12642]
* CLDN2 (103798542): claudin-2 [K06087]
* CLDN12 (103798985): claudin-12 [K06087]
* 103798997: claudin-22-like [K06087]
* 103798999: claudin-22-like [K06087]
* CLDN16 (103801069): claudin-16 [K06087]
* CLDN18 (103801457): claudin-18 [K06087]
* 103802276: claudin-11 [K06087]
* 103806243: claudin-3-like [K06087]
* 103806314: claudin-19-like [K06087]
* CLDN10 (103807296): claudin-10 [K06087]
* CLDN20 (103807627): claudin-20 [K06087]
* 103807669: LOW QUALITY PROTEIN: claudin-19-like [K06087]
* 103808172: claudin-8-like [K06087]
* 103808183: claudin-8-like [K06087]
* 103809167: claudin-4-like [K06087]
* CLDN14 (103810192): claudin-14 [K06087]
* 103810620: claudin-16-like [K06087]
* 103811522: claudin-3-like [K06087]
* CLDN1 (103811825): claudin-1 [K06087]
* TJP1 (103810610): tight junction protein ZO-1 [K05701]
* DSG2 (103803513): LOW QUALITY PROTEIN: desmoglein-2 [K07597]
* 103803912: desmoglein-1-like [K07599]
* DSP (103808674): desmoplakin [K10381]
* 103801424: keratin, type II cytoskeletal 5-like [K07605]
* 103801425: keratin, type II cytoskeletal 6A-like [K07605]
* 103801426: keratin, type II cytoskeletal cochleal-like [K07605]
* KRT80 (103801427): keratin, type II cytoskeletal 80 [K07605]
* 103802983: keratin, type II cytoskeletal 73-like [K07605]
* 103803485: keratin, type II cytoskeletal 73-like [K07605]
* 103804795: keratin, type II cytoskeletal 5-like [K07605]
* 103804796: keratin, type II cytoskeletal 3-like [K07605]
* 103805149: keratin, type II cytoskeletal 5-like [K07605]
* 103808842: LOW QUALITY PROTEIN: keratin, type II cytoskeletal 6A-like [K07605]
* 103811279: LOW QUALITY PROTEIN: keratin, type II cytoskeletal 3-like [K07605]
* 103798586: keratin, type I cytoskeletal 13-like [K07604]
* 103798587: LOW QUALITY PROTEIN: keratin, type I cytoskeletal 13-like [K07604]
* 103804196: keratin, type I cytoskeletal 12-like [K07604]
* 103805965: LOW QUALITY PROTEIN: keratin, type I cytoskeletal 15-like [K07604]
* 103809296: keratin, type I cytoskeletal 9-like [K07604]
* 103809297: keratin, type I cytoskeletal 13-like [K07604]
* 103809416: LOW QUALITY PROTEIN: keratin, type I cytoskeletal 23-like [K07604]
* 103809417: keratin, type I cytoskeletal 15-like isoform X1 [K07604]
* 103809419: keratin, type I cytoskeletal 19-like [K07604]
* 103809420: keratin, type I cytoskeletal 20-like [K07604]
* COL17A1 (103798139): collagen alpha-1(XVII) chain [K07603]
* ITGA6 (103799794): integrin alpha-6 [K06485]
* ITGB4 (103801101): integrin beta-4 [K06525]
* LAMA5 (103797989): laminin subunit alpha-5 [K06240]
* LAMA3 (103801651): laminin subunit alpha-3 [K06240]
* LAMB3 (103808263): LOW QUALITY PROTEIN: laminin subunit beta-3 [K06244]
* 103797759: LOW QUALITY PROTEIN: collagen alpha-2(IV) chain-like [K06237]
* COL4A6 (103797935): LOW QUALITY PROTEIN: collagen alpha-6(IV) chain [K06237]
* COL4A5 (103810661): collagen alpha-5(IV) chain [K06237]
* COL4A1 (103811200): collagen alpha-1(IV) chain [K06237]
* 103812170: collagen alpha-3(IV) chain-like [K06237]
* COL7A1 (103805348): collagen alpha-1(VII) chain [K16628]
* EVPL (103801180): envoplakin [K10383]
* PPL (103803067): LOW QUALITY PROTEIN: periplakin [K10386]
* KAZN (103808865): kazrin [K28344]
* 103806063: protein-glutamine gamma-glutamyltransferase 5-like [K05622; EC 2.3.2.13]
* 103807883: protein-glutamine gamma-glutamyltransferase E-like [K05620; EC 2.3.2.13]
* 103802621: protein S100-A1-like [K23758]
* 103808028: protein S100-A4-like [K23761]
* 103808031: protein S100-A4-like [K23761]
* 103808029: protein MRP-126-like [K21128]
* 103808030: protein S100-A9-like [K21128]
* S100A10 (103801320): protein S100-A10 [K17274]
* S100A13 (103810135): protein S100-A13 [K23765]
* S100A14 (103801598): protein S100-A14 [K23767]
* S100A16 (103804552): protein S100-A16 [K23768]
* ELOVL1 (103807765): elongation of very long chain fatty acids protein 1 isoform X1 [K10247; EC 2.3.1.199]
* ELOVL4 (103803186): elongation of very long chain fatty acids protein 4 [K10249; EC 2.3.1.199]
* 103809207: elongation of very long chain fatty acids protein 4-like [K10249; EC 2.3.1.199]
* 103802855: LOW QUALITY PROTEIN: long-chain fatty acid transport protein 4-like [K08745; EC 6.2.1.-]
* SPTLC1 (103798462): serine palmitoyltransferase 1 [K00654; EC 2.3.1.50]
* SPTLC3 (103801033): serine palmitoyltransferase 3 [K00654; EC 2.3.1.50]
* SPTLC2 (103809493): serine palmitoyltransferase 2 [K00654; EC 2.3.1.50]
* KDSR (103798239): 3-ketodihydrosphingosine reductase [K04708; EC 1.1.1.102]
* CERS3 (103806343): ceramide synthase 3 [K24622; EC 2.3.1.297, 2.3.1.298]
* 103807326: patatin-like phospholipase domain-containing protein 1 [K16813; EC 2.3.1.296]
* ABHD5 (103799832): 1-acylglycerol-3-phosphate O-acyltransferase ABHD5 [K13699; EC 2.3.1.51]
* UGCG (103805306): ceramide glucosyltransferase [K00720; EC 2.4.1.80]
* TMEM79 (103809451): transmembrane protein 79 [K28333]
* EPHX2 (103798852): bifunctional epoxide hydrolase 2 [K08726; EC 3.3.2.10, 3.1.3.76]
* 103802116: LOW QUALITY PROTEIN: glucosylceramidase-like [K01201; EC 3.2.1.45]
* 103808920: glucosylceramidase-like [K01201; EC 3.2.1.45]
* GBA2 (103800758): LOW QUALITY PROTEIN: non-lysosomal glucosylceramidase [K17108; EC 3.2.1.45]
* 103799810: serine/threonine-protein phosphatase 2A catalytic subunit alpha isoform [K04382; EC 3.1.3.16]
* 103806196: serine/threonine-protein phosphatase 2A catalytic subunit beta isoform [K04382; EC 3.1.3.16]
* 103798431: serine/threonine-protein phosphatase 2A 55 kDa regulatory subunit [K04354]
* PPP2R2A (103798754): serine/threonine-protein phosphatase 2A 55 kDa regulatory subunit [K04354]
* PPP2R2C (103809508): protein phosphatase 2, regulatory subunit B, gamma [K04354]
* PPP2R3B (103807981): serine/threonine-protein phosphatase 2A regulatory subunit B'' subunit beta [K11583]
* PPP2R3C (103809262): serine/threonine-protein phosphatase 2A regulatory subunit B'' subunit gamma [K11583]
* PPP2R3A (103812211): serine/threonine-protein phosphatase 2A regulatory subunit B'' subunit alpha [K11583]
* PPP2R5A (103799059): serine/threonine-protein phosphatase 2A 56 kDa regulatory subunit alpha isoform [K11584]
* PPP2R5C (103801135): serine/threonine-protein phosphatase 2A 56 kDa regulatory subunit gamma isoform [K11584]
* PPP2R5D (103803273): serine/threonine-protein phosphatase 2A 56 kDa regulatory subunit delta isoform isoform X1 [K11584]
* PPP2R5E (103805862): serine/threonine-protein phosphatase 2A 56 kDa regulatory subunit epsilon isoform isoform X1 [K11584]
* FURIN (103810727): furin [K01349; EC 3.4.21.75]
* 103803482: proprotein convertase subtilisin/kexin type 6-like [K08672; EC 3.4.21.-]
* ST14 (103810915): suppressor of tumorigenicity 14 protein [K08670; EC 3.4.21.109]
* PADI1 (103797431): LOW QUALITY PROTEIN: protein-arginine deiminase type-1 [K01481; EC 3.5.3.15]
* PADI2 (103797432): protein-arginine deiminase type-2 [K01481; EC 3.5.3.15]
* 103799885: protein-arginine deiminase type-1-like [K01481; EC 3.5.3.15]
* 103804587: LOW QUALITY PROTEIN: calpain-1 catalytic subunit-like [K01367; EC 3.4.22.52]
* BLMH (103802546): bleomycin hydrolase [K01372; EC 3.4.22.40]
* HAL (103799072): histidine ammonia-lyase [K01745; EC 4.3.1.3]
